Ubiquinone biosynthesis in Aquipseudomonas ullengensis

Class: Cofactor biosynthesis. Proteins placed by automatic annotation (unreviewed entries).

Member: chorismate lyase (EC 4.1.3.40). Genes: ubiC (H3H51_03730, A0A7W4QBN6)
  chorismate = 4-hydroxybenzoate + pyruvate [RHEA:16505]
Member: 4-hydroxybenzoate polyprenyltransferase (EC 2.5.1.39). Genes: ubiA (H3H51_03735, A0A7W4Q8S4)
  all-trans-octaprenyl diphosphate + 4-hydroxybenzoate = 4-hydroxy-3-(all-trans-octaprenyl)benzoate + diphosphate [RHEA:27782]
Member: 2-methoxy-6-polyprenyl-1,4-benzoquinol methylase (EC 2.1.1.201); demethylmenaquinone methyltransferase (EC 2.1.1.163). Genes: ubiE (H3H51_02205, A0A7W4LIJ0)
  a 2-methoxy-6-(all-trans-polyprenyl)benzene-1,4-diol + S-adenosyl-L-methionine = a 5-methoxy-2-methyl-3-(all-trans-polyprenyl)benzene-1,4-diol + S-adenosyl-L-homocysteine + H(+) [RHEA:28286]
  a 2-demethylmenaquinol + S-adenosyl-L-methionine = a menaquinol + S-adenosyl-L-homocysteine + H(+) [RHEA:42640]
Member: 4-hydroxy-3-polyprenylbenzoate decarboxylase (EC 4.1.1.98). Genes: ubiD (H3H51_03180, A0A7W4LJ15)
  a 4-hydroxy-3-(all-trans-polyprenyl)benzoate + H(+) = a 2-(all-trans-polyprenyl)phenol + CO2 [RHEA:41680]
Member: 3-demethylubiquinol 3-O-methyltransferase (EC 2.1.1.64); 2-polyprenyl-6-hydroxyphenol methylase (EC 2.1.1.222). Genes: ubiG (H3H51_08090, A0A7W4LKU9)
  a 3-demethylubiquinol + S-adenosyl-L-methionine = a ubiquinol + S-adenosyl-L-homocysteine + H(+) [RHEA:44380]
  a 3-(all-trans-polyprenyl)benzene-1,2-diol + S-adenosyl-L-methionine = a 2-methoxy-6-(all-trans-polyprenyl)phenol + S-adenosyl-L-homocysteine + H(+) [RHEA:31411]
Member: 3-demethoxyubiquinol 3-hydroxylase (EC 1.14.99.60). Genes: coq7 (H3H51_16925, A0A7W4QBH5)
  a 5-methoxy-2-methyl-3-(all-trans-polyprenyl)benzene-1,4-diol + AH2 + O2 = a 3-demethylubiquinol + A + H2O [RHEA:50908]
Other members. Genes: ubiJ (H3H51_02210, A0A7W4LIR7), H3H51_03110 (A0A7W4LJ14), ubiB (H3H51_02215, A0A7W4Q8N7), ubiH (H3H51_03120, A0A7W4Q933), ubiK (H3H51_03430, A0A7W4QBL3)
